L-tyrosine biosynthesis in Paenibacillus sacheonensis

Class: Amino-acid biosynthesis. Proteins placed by automatic annotation (unreviewed entries).

Sub-pathway: (4-hydroxyphenyl)pyruvate from prephenate (NAD(+) route)
Step 1 of 1: prephenate dehydrogenase (EC 1.3.1.12). Genes: GT003_08685 (A0A7X5BW44)
  prephenate + NAD(+) = 3-(4-hydroxyphenyl)pyruvate + CO2 + NADH [RHEA:13869]
